Cell wall organisation > pectin > modification and degradation > polygalacturonase activities
Zea mays, MapMan bin assignment (MapMan store resource 537)

Identifier: 21.3.5.1
Parent bin: Cell wall organisation > pectin > modification and degradation
Child terms with annotated genes: Cell wall organisation > pectin > modification and degradation > polygalacturonase activities > polygalacturonase (QRT2) (3); Cell wall organisation > pectin > modification and degradation > polygalacturonase activities > polygalacturonase (QRT3) (1); Cell wall organisation > pectin > modification and degradation > polygalacturonase activities > polygalacturonase (PGX1) (1); Cell wall organisation > pectin > modification and degradation > polygalacturonase activities > regulatory protein of polygalacturonase activity (2)

Cell wall organisation > pectin > modification and degradation > polygalacturonase activities > polygalacturonase (QRT2) (3):
LOC103644219, LOC103644217, LOC103644218

Cell wall organisation > pectin > modification and degradation > polygalacturonase activities > polygalacturonase (QRT3) (1):
LOC100191933

Cell wall organisation > pectin > modification and degradation > polygalacturonase activities > polygalacturonase (PGX1) (1):
LOC103637332

Cell wall organisation > pectin > modification and degradation > polygalacturonase activities > regulatory protein of polygalacturonase activity (2):
LOC100279594, LOC103632591
